Glycogen biosynthesis in Corynebacterium uterequi

Class: Glycan biosynthesis. Proteins placed by automatic annotation (unreviewed entries).

Member: glucose-1-phosphate adenylyltransferase (EC 2.7.7.27). Genes: glgC (CUTER_04135, A0A0G3HFU9)
  alpha-D-glucose 1-phosphate + ATP + H(+) = ADP-alpha-D-glucose + diphosphate [RHEA:12120]
Other members. Genes: glgB (CUTER_04510, A0A0G3HID9)
